# Tryptophan metabolism - Corynebacterium provencense
KEGG pathway cpre00380
Organism: Corynebacterium provencense (Prokaryotes > Bacteria > Actinomycetota > Corynebacterium)
Genes are placed on KEGG's reference pathway by orthology. The organism may not use every step.
Class: Metabolism > Amino acid metabolism

Reactions
* 3-Hydroxyanthranilate => Cinnavalininate. 2 3-Hydroxyanthranilate + 4 Oxygen <=> Cinnavalininate + 2 Superoxide + 2 Hydrogen peroxide + 2 H+ (R02670, EC 1.11.1.6). Catalysed by catalase: katA (Csp1_04440).
* Indole-3-acetaldehyde => Indole-3-acetate. Indole-3-acetaldehyde + NAD+ + H2O <=> Indole-3-acetate + NADH + H+ (R02678, EC 1.2.1.3). Catalysed by aldehyde dehydrogenase (NAD+): alkH (Csp1_01480).
* (Indol-3-yl)acetamide => Indole-3-acetate. (Indol-3-yl)acetamide + H2O <=> Indole-3-acetate + Ammonia (R03096, EC 3.5.1.4). Catalysed by amidase: amiB2_1 (Csp1_14690), amiB2_2 (Csp1_25370), gatA_2 (Csp1_26700).
* 2-Oxoadipate => Glutaryl-CoA. 2-Oxoadipate + CoA + NAD+ <=> Glutaryl-CoA + CO2 + NADH + H+ (R01933, EC 1.2.1.-). Catalysed by dihydrolipoyl dehydrogenase: lpd (Csp1_04950), Csp1_18970.
* Crotonoyl-CoA => (S)-3-Hydroxybutanoyl-CoA. (S)-3-Hydroxybutanoyl-CoA <=> Crotonoyl-CoA + H2O (R03026, EC 4.2.1.17). Catalysed by enoyl-CoA hydratase: echA8 (Csp1_21340); 3-hydroxyacyl-CoA dehydrogenase / enoyl-CoA hydratase / 3-hydroxybutyryl-CoA epimerase: fadJ (Csp1_24550).
* (S)-3-Hydroxybutanoyl-CoA => Acetoacetyl-CoA. (S)-3-Hydroxybutanoyl-CoA + NAD+ <=> Acetoacetyl-CoA + NADH + H+ (R01975, EC 1.1.1.35). Catalysed by 3-hydroxyacyl-CoA dehydrogenase: hbd (Csp1_17760); 3-hydroxyacyl-CoA dehydrogenase / enoyl-CoA hydratase / 3-hydroxybutyryl-CoA epimerase: fadJ.
* Acetoacetyl-CoA => Acetyl-CoA. 2 Acetyl-CoA <=> CoA + Acetoacetyl-CoA (R00238, EC 2.3.1.9). Catalysed by acetyl-CoA C-acetyltransferase: Csp1_08480, fadI (Csp1_15460), fadA (Csp1_24540).
* 5-Hydroxyindoleacetaldehyde => 5-Hydroxyindoleacetate. 5-Hydroxyindoleacetaldehyde + NAD+ + H2O <=> 5-Hydroxyindoleacetate + H+ + NADH (R04903, EC 1.2.1.3). Catalysed by aldehyde dehydrogenase (NAD+): alkH.
